Organism: Rattus norvegicus (translated from human by orthology)
Evidence: text mining, prediction, high-throughput screens or automatic expansion of pathway diagrams; not curated as such by hand

Text-mined or predicted regulation:
- Transcription factors without a cited paper, each regulates transcription of [this gene product]: E2f4, Egr1, Fos, Mitf, Prdm14, Tfap2c [PAZAR, DoRothEA confidence D]; Srebf2, Tead2 [ReMap, DoRothEA confidence D]

Target: Uap1l1
Identifier: B5DEH4